Organism: Photobacterium aquae. Proteins placed by automatic annotation (unreviewed entries).

Member: diacylglycerol O-acyltransferase (EC 2.3.1.20). Genes: ABT56_05595 (A0A0J1H5P6)
  an acyl-CoA + a 1,2-diacyl-sn-glycerol = a triacyl-sn-glycerol + CoA [RHEA:10868]

Pathway: triacylglycerol biosynthesis (glycerolipid metabolism) in Photobacterium aquae.
